Organism: Aspergillus turcosus. Proteins placed by automatic annotation (unreviewed entries).

Sub-pathway: CDP-diacylglycerol from sn-glycerol 3-phosphate
Step 3 of 3: phosphatidate cytidylyltransferase (EC 2.7.7.41). Genes: CFD26_101535 (A0A229WV29)
  a 1,2-diacyl-sn-glycero-3-phosphate + CTP + H(+) = a CDP-1,2-diacyl-sn-glycerol + diphosphate [RHEA:16229]

Not placed at a step:
Other members. Genes: CFD26_106332 (A0A229WYV1)

Pathway: CDP-diacylglycerol biosynthesis (phospholipid metabolism) in Aspergillus turcosus.
